A KEGG organism pathway
Organism: Agrococcus phoenicis (Prokaryotes > Bacteria > Actinomycetota > Agrococcus)
Genes are placed on KEGG's reference pathway by orthology. The organism may not use every step.
Only part of this genome's gene assignments is listed here.

Reactions:
  L-Asparaginyl-tRNA(Asn) => L-Aspartyl-tRNA(Asn). L-Asparaginyl-tRNA(Asn) + L-Glutamate + Orthophosphate + ADP <=> L-Aspartyl-tRNA(Asn) + L-Glutamine + ATP + H2O (R04212, EC 6.3.5.6). Catalysed by aspartyl-tRNA(Asn)/glutamyl-tRNA(Gln) amidotransferase subunit B: gatB (AA0Z99_03620).
  Glutaminyl-tRNA => L-Glutamyl-tRNA(Gln). Glutaminyl-tRNA + L-Glutamate + Orthophosphate + ADP <=> L-Glutamyl-tRNA(Gln) + L-Glutamine + ATP + H2O (R03905, EC 6.3.5.7). Catalysed by aspartyl-tRNA(Asn)/glutamyl-tRNA(Gln) amidotransferase subunit B: gatB.
  L-Lysine => L-Lysyl-tRNA. ATP + L-Lysine + tRNA(Lys) <=> AMP + Diphosphate + L-Lysyl-tRNA (R03658, EC 6.1.1.6). Catalysed by lysyl-tRNA synthetase, class I: lysS (AA0Z99_10075).
  L-Glutamate => L-Glutamyl-tRNA(Glu). tRNA(Glu) + L-Glutamate + ATP <=> L-Glutamyl-tRNA(Glu) + Diphosphate + AMP (R05578, EC 6.1.1.17). Catalysed by glutamyl-tRNA synthetase: gltX (AA0Z99_01975).

This pathway is Aminoacyl-tRNA biosynthesis - Agrococcus phoenicis.
KEGG pathway aphn00970
Class: Genetic Information Processing > Translation
